Organism: Candidatus Halobonum tyrrellensis G22. Proteins placed by automatic annotation (unreviewed entries).

Sub-pathway: 5-aminolevulinate from L-glutamyl-tRNA(Glu)
Step 1 of 2: glutamyl-tRNA reductase (EC 1.2.1.70). Genes: hemA (K933_14008, V4H9N8)
  (S)-4-amino-5-oxopentanoate + tRNA(Glu) + NADP(+) = L-glutamyl-tRNA(Glu) + NADPH + H(+) [RHEA:12344]
Step 2 of 2: glutamate-1-semialdehyde 2,1-aminomutase (EC 5.4.3.8). Genes: hemL (K933_03565, V4HIJ3)
  (S)-4-amino-5-oxopentanoate = 5-aminolevulinate [RHEA:14265]

Sub-pathway: coproporphyrinogen-III from 5-aminolevulinate
Step 1 of 4: porphobilinogen synthase (EC 4.2.1.24). Genes: K933_03115 (V4HIC0)
  2 5-aminolevulinate = porphobilinogen + 2 H2O + H(+) [RHEA:24064]

Pathway: protoporphyrin-IX biosynthesis (porphyrin-containing compound metabolism) in Candidatus Halobonum tyrrellensis G22.
